Ybx2
Organism: Mus musculus (translated from human by orthology)
Evidence: text mining, prediction, high-throughput screens or automatic expansion of pathway diagrams; not curated as such by hand
Identifier: B2RUF0

Text-mined or predicted regulation:
1. Transcription factors without a cited paper, each regulates transcription of Ybx2: Ctcf, E2f4, Esr1, Mitf, Tfap2c [PAZAR, DoRothEA confidence D]